Hydrogen sulfide biosynthesis in Metarhizium robertsii ARSEF 23

Class: Sulfur metabolism. Proteins placed by automatic annotation (unreviewed entries).

Sub-pathway: sulfite from sulfate
Step 1 of 3: sulfate adenylyltransferase (EC 2.7.7.4); adenylyl-sulfate kinase (EC 2.7.1.25). Genes: MET3 (MAA_03734, E9EUN5)
  sulfate + ATP + H(+) = adenosine 5'-phosphosulfate + diphosphate [RHEA:18133]
  adenosine 5'-phosphosulfate + ATP = 3'-phosphoadenylyl sulfate + ADP + H(+) [RHEA:24152]
